Organism: Setaria italica
Source: MapMan bin assignment (PLAZA 5.0)

Genes assigned to this bin (2):
- Seita.6G026800
- Seita.7G235100

MapMan bin: Carbohydrate metabolism > nucleotide sugar biosynthesis > UDP-N-acetylglucosamine biosynthesis > de novo biosynthesis > UDP-N-acetylglucosamine pyrophosphorylase
Identifier: 3.13.9.1.4
Parent bin: Carbohydrate metabolism > nucleotide sugar biosynthesis > UDP-N-acetylglucosamine biosynthesis > de novo biosynthesis
